CDP-diacylglycerol biosynthesis in Candidatus Micropelagius thuwalensis

Class: Phospholipid metabolism. Proteins placed by automatic annotation (unreviewed entries).

Sub-pathway: CDP-diacylglycerol from sn-glycerol 3-phosphate
Step 3 of 3: phosphatidate cytidylyltransferase (EC 2.7.7.41). Genes: secG (RS24_00221, U2WUV7)
  a 1,2-diacyl-sn-glycero-3-phosphate + CTP + H(+) = a CDP-1,2-diacyl-sn-glycerol + diphosphate [RHEA:16229]
